One subsystem of EMBL GEMs Mycobacterium sinense JDM601, a genome-scale metabolic model of Mycobacterium sinense JDM601: 4 reactions and 1 gene.
The model file names no subsystems; reactions are grouped by the subsystem or pathway that their identifiers have in BiGG, VMH, KEGG or MetaCyc, so a group may be only a fragment of its pathway.

- Farnesyl diphosphate + 7 Isopentenyl diphosphate → 7 Diphosphate + (E,E,E,E,E,E,E,Z,Z) Decaprenyl diphosphate in the cytosol. DCPDPS, no gene assigned.
- Isopentenyl diphosphate + (E,E,E,E,E,E,E,Z,Z) Decaprenyl diphosphate → Diphosphate + Undecaprenyl diphosphate in the cytosol. UDPDPS2, encoded by WP_013828502.1.
- Farnesyl diphosphate + 7 Isopentenyl diphosphate → 7 Diphosphate + All trans Decaprenyl diphosphate in the cytosol. Decaprenyl synthase (EC 2.5.1.91), no gene assigned.
- Isopentenyl diphosphate + All trans Decaprenyl diphosphate → Diphosphate + Undecaprenyl diphosphate in the cytosol. Undecaprenyl-diphosphate synthase, encoded by WP_013828502.1.

Subsystem: Polyprenyl Metabolism